Organism: Oropetium thomaeum
Source: MapMan bin assignment (PLAZA 5.0)

Genes assigned to this bin (14):
Ot_Chr1_g04565, Ot_Chr6_g01833, Ot_Chr3_g13119, Ot_Chr2_gn32241, Ot_Chr7_g13235, Ot_Chr1_g04643, Ot_Chr1_g02543, Ot_Chr5_g05433, Ot_Chr7_g26423, Ot_Chr4_g08113, Ot_Chr2_g16289, Ot_Chr3_g22282, Ot_Chr7_g16495, Ot_Chr6_g01952

MapMan bin: Protein modification > phosphorylation > atypical protein kinase (ABC1)
Identifier: 18.4.22
Parent bin: Protein modification > phosphorylation
